# Lus10011319.g targets (part 2 of 2)

Organism: Linum usitatissimum
Source: PlantRegMap

Targets with a motif in a conserved element, continued:
Lus10009907.g, Lus10036531.g, Lus10008278.g, Lus10000492.g, Lus10027879.g, Lus10021432.g, Lus10013850.g, Lus10039717.g, Lus10027347.g, Lus10035239.g, Lus10011054.g, Lus10026036.g, Lus10006162.g, Lus10019467.g, Lus10024994.g, Lus10028754.g, Lus10037448.g, Lus10012871.g, Lus10009386.g, Lus10022453.g, Lus10011502.g, Lus10008817.g, Lus10022560.g, Lus10006093.g, Lus10015529.g,
Lus10009668.g, Lus10020735.g, Lus10005158.g, Lus10019774.g, Lus10019844.g, Lus10032491.g, Lus10041633.g, Lus10029220.g, Lus10032485.g, Lus10005603.g, Lus10022222.g, Lus10021978.g, Lus10031321.g, Lus10007766.g, Lus10014369.g, Lus10016419.g, Lus10015238.g, Lus10041923.g, Lus10001081.g, Lus10008782.g, Lus10025303.g, Lus10026027.g, Lus10010108.g, Lus10039363.g, Lus10015633.g,
Lus10005519.g, Lus10007514.g, Lus10016858.g, Lus10036675.g, Lus10002787.g, Lus10021842.g, Lus10034341.g, Lus10024979.g, Lus10017069.g, Lus10041049.g, Lus10039537.g, Lus10035758.g, Lus10030449.g, Lus10005419.g, Lus10033754.g, Lus10036544.g, Lus10042268.g, Lus10010055.g, Lus10034183.g, Lus10018900.g, Lus10035513.g, Lus10011325.g, Lus10021964.g, Lus10023879.g, Lus10002341.g,
Lus10041612.g, Lus10042683.g, Lus10041718.g, Lus10033232.g, Lus10026125.g, Lus10042536.g, Lus10041789.g, Lus10027133.g, Lus10011590.g, Lus10041882.g, Lus10022933.g, Lus10025816.g, Lus10027864.g, Lus10011412.g, Lus10008464.g, Lus10011232.g, Lus10002206.g, Lus10035165.g, Lus10008803.g, Lus10025470.g, Lus10043238.g, Lus10030257.g, Lus10017128.g, Lus10020393.g, Lus10020103.g,
Lus10023703.g, Lus10004538.g, Lus10015425.g, Lus10008150.g, Lus10041883.g, Lus10012856.g, Lus10014703.g, Lus10012254.g, Lus10002476.g, Lus10002481.g, Lus10004724.g, Lus10024643.g, Lus10014325.g, Lus10031016.g, Lus10015819.g, Lus10020229.g, Lus10028562.g, Lus10041100.g, Lus10027321.g, Lus10043155.g, Lus10027067.g, Lus10032262.g, Lus10024322.g, Lus10005365.g, Lus10018396.g,
Lus10030290.g, Lus10007775.g, Lus10032077.g, Lus10024010.g, Lus10019104.g, Lus10023926.g, Lus10022813.g, Lus10001787.g, Lus10028872.g, Lus10020172.g, Lus10005629.g, Lus10036211.g, Lus10017938.g, Lus10043294.g, Lus10005226.g, Lus10023376.g, Lus10007901.g, Lus10024942.g, Lus10018451.g, Lus10023466.g, Lus10015572.g, Lus10009149.g, Lus10018268.g, Lus10002281.g, Lus10022218.g,
Lus10012172.g, Lus10028131.g, Lus10040757.g, Lus10024973.g, Lus10040700.g, Lus10022395.g, Lus10040801.g, Lus10024097.g, Lus10042030.g, Lus10007341.g, Lus10027152.g, Lus10039635.g, Lus10009972.g, Lus10014157.g, Lus10007425.g, Lus10019252.g, Lus10029266.g, Lus10026567.g, Lus10027615.g, Lus10036682.g, Lus10040780.g, Lus10024804.g, Lus10010707.g, Lus10032719.g, Lus10005379.g,
Lus10037333.g, Lus10014239.g, Lus10002963.g, Lus10036032.g, Lus10003605.g, Lus10017896.g, Lus10035006.g, Lus10018894.g, Lus10040663.g, Lus10026140.g, Lus10027211.g, Lus10013331.g, Lus10014014.g, Lus10009252.g, Lus10041430.g, Lus10013932.g, Lus10003715.g, Lus10013941.g, Lus10000635.g, Lus10024154.g, Lus10021159.g, Lus10005967.g, Lus10024248.g, Lus10031826.g, Lus10001970.g,
Lus10041916.g, Lus10025738.g, Lus10023866.g, Lus10019678.g, Lus10006572.g, Lus10004102.g, Lus10009686.g, Lus10005038.g, Lus10021975.g, Lus10008025.g, Lus10018077.g, Lus10018801.g, Lus10034084.g, Lus10012814.g, Lus10043017.g, Lus10031422.g, Lus10027505.g, Lus10012528.g, Lus10021903.g, Lus10038355.g, Lus10038229.g, Lus10037450.g, Lus10025518.g, Lus10009697.g, Lus10019034.g,
Lus10021302.g, Lus10033511.g, Lus10006506.g, Lus10027812.g, Lus10037069.g, Lus10038379.g, Lus10001685.g, Lus10024516.g, Lus10018745.g, Lus10038997.g, Lus10026880.g, Lus10032780.g, Lus10008693.g, Lus10042802.g, Lus10025026.g, Lus10011106.g, Lus10015083.g, Lus10028972.g, Lus10041267.g, Lus10025059.g, Lus10014430.g, Lus10040799.g, Lus10031126.g, Lus10022876.g, Lus10029574.g,
Lus10002814.g, Lus10001264.g, Lus10037119.g, Lus10031839.g, Lus10016607.g, Lus10004862.g, Lus10031366.g, Lus10008988.g, Lus10033056.g, Lus10039816.g, Lus10033117.g, Lus10012815.g, Lus10036707.g, Lus10027292.g, Lus10000381.g, Lus10035288.g, Lus10007613.g, Lus10024169.g, Lus10007322.g, Lus10005141.g, Lus10030500.g, Lus10026229.g, Lus10007366.g, Lus10037611.g, Lus10008408.g,
Lus10017563.g, Lus10007206.g, Lus10011138.g, Lus10006871.g, Lus10028671.g, Lus10036596.g, Lus10002812.g, Lus10004496.g, Lus10018755.g, Lus10021707.g, Lus10038781.g, Lus10028255.g, Lus10040658.g, Lus10018393.g, Lus10022356.g, Lus10039825.g, Lus10015362.g, Lus10024333.g, Lus10000722.g, Lus10034642.g, Lus10035593.g, Lus10025209.g, Lus10041723.g, Lus10027662.g, Lus10027952.g,
Lus10017197.g, Lus10006676.g, Lus10041573.g, Lus10037951.g, Lus10003189.g, Lus10016090.g, Lus10038679.g, Lus10041317.g, Lus10040418.g, Lus10026395.g, Lus10027826.g, Lus10031090.g, Lus10015921.g, Lus10040960.g, Lus10012527.g, Lus10030095.g, Lus10040318.g, Lus10002110.g, Lus10023439.g, Lus10010678.g, Lus10011510.g, Lus10040667.g, Lus10002926.g, Lus10005673.g, Lus10037071.g,
Lus10023762.g, Lus10006215.g, Lus10013488.g, Lus10035472.g, Lus10026673.g, Lus10014665.g, Lus10024879.g, Lus10013460.g, Lus10006469.g, Lus10010299.g, Lus10041291.g, Lus10014698.g, Lus10036863.g, Lus10035477.g, Lus10018738.g, Lus10027557.g, Lus10006270.g, Lus10013437.g, Lus10033965.g, Lus10036594.g, Lus10038077.g, Lus10029011.g, Lus10026980.g, Lus10019351.g, Lus10009122.g,
Lus10037597.g, Lus10025027.g, Lus10019323.g, Lus10004095.g, Lus10002185.g, Lus10037354.g, Lus10036916.g, Lus10008166.g, Lus10030153.g, Lus10031091.g, Lus10004291.g, Lus10025140.g, Lus10004889.g, Lus10036655.g, Lus10021004.g, Lus10004474.g, Lus10018402.g, Lus10039793.g, Lus10031885.g, Lus10006133.g, Lus10023637.g, Lus10042214.g, Lus10025651.g, Lus10011504.g, Lus10014525.g,
Lus10029768.g, Lus10032191.g, Lus10003246.g, Lus10040944.g, Lus10031346.g, Lus10011094.g, Lus10012792.g, Lus10034834.g, Lus10025232.g, Lus10009305.g, Lus10033262.g, Lus10003664.g, Lus10015854.g, Lus10013275.g, Lus10002853.g, Lus10038165.g, Lus10011062.g, Lus10013686.g, Lus10018094.g, Lus10008505.g, Lus10021551.g, Lus10003250.g, Lus10001847.g, Lus10018007.g, Lus10019666.g,
Lus10008316.g, Lus10040272.g, Lus10005384.g, Lus10019324.g, Lus10010741.g, Lus10023182.g, Lus10023632.g, Lus10008828.g, Lus10031549.g, Lus10036877.g, Lus10014981.g, Lus10029770.g, Lus10027002.g, Lus10019201.g, Lus10029613.g, Lus10040808.g, Lus10026275.g, Lus10038945.g, Lus10021090.g, Lus10036054.g, Lus10026088.g, Lus10001713.g, Lus10029760.g, Lus10034095.g, Lus10013354.g,
Lus10043148.g, Lus10004419.g, Lus10002263.g, Lus10003958.g, Lus10034599.g, Lus10017728.g, Lus10001663.g, Lus10016086.g, Lus10016032.g, Lus10030482.g, Lus10039356.g, Lus10042327.g, Lus10025600.g, Lus10012203.g, Lus10015164.g, Lus10030679.g, Lus10006738.g, Lus10008417.g, Lus10004796.g, Lus10023561.g, Lus10011195.g, Lus10026721.g, Lus10016482.g, Lus10032796.g, Lus10022849.g,
Lus10015268.g, Lus10012835.g, Lus10035387.g, Lus10004216.g, Lus10031345.g, Lus10013940.g, Lus10036556.g, Lus10033010.g, Lus10012344.g, Lus10011178.g, Lus10027309.g, Lus10005106.g, Lus10037849.g, Lus10032608.g, Lus10033594.g, Lus10020289.g, Lus10000590.g, Lus10008305.g, Lus10011076.g, Lus10015811.g, Lus10015595.g, Lus10028828.g, Lus10014059.g, Lus10007209.g, Lus10033964.g,
Lus10018423.g, Lus10007321.g, Lus10030025.g, Lus10023338.g, Lus10006958.g, Lus10035570.g, Lus10037468.g, Lus10021088.g, Lus10025435.g, Lus10002664.g, Lus10005818.g, Lus10029944.g, Lus10038414.g, Lus10009770.g, Lus10007907.g, Lus10022854.g, Lus10034269.g, Lus10034252.g, Lus10033097.g, Lus10017990.g, Lus10036452.g, Lus10008902.g, Lus10040030.g, Lus10002835.g, Lus10041695.g,
Lus10035530.g, Lus10031940.g, Lus10009453.g, Lus10028309.g, Lus10015999.g, Lus10009820.g, Lus10034606.g, Lus10041728.g, Lus10016969.g, Lus10036128.g, Lus10024773.g, Lus10019321.g, Lus10018359.g, Lus10030098.g, Lus10000863.g, Lus10024295.g, Lus10010598.g, Lus10003057.g, Lus10029869.g, Lus10020494.g, Lus10032157.g, Lus10029990.g, Lus10002753.g, Lus10031240.g, Lus10028189.g,
Lus10011956.g, Lus10019493.g, Lus10014155.g, Lus10040587.g, Lus10014839.g, Lus10034688.g, Lus10013392.g, Lus10030212.g, Lus10017966.g, Lus10021897.g, Lus10005628.g, Lus10033184.g, Lus10006272.g, Lus10029405.g, Lus10014571.g, Lus10031681.g, Lus10008821.g, Lus10027183.g, Lus10026998.g, Lus10027537.g, Lus10033380.g, Lus10011005.g, Lus10015769.g, Lus10006024.g, Lus10037045.g,
Lus10027776.g, Lus10014037.g, Lus10006304.g, Lus10014071.g, Lus10034628.g, Lus10023925.g, Lus10039475.g, Lus10034700.g, Lus10020517.g, Lus10036709.g, Lus10004400.g, Lus10028603.g, Lus10004228.g, Lus10023315.g, Lus10016645.g, Lus10020290.g, Lus10009834.g, Lus10004807.g, Lus10033084.g, Lus10015794.g, Lus10031678.g, Lus10018695.g, Lus10019313.g, Lus10028794.g, Lus10009147.g,
Lus10016284.g, Lus10005707.g, Lus10023509.g, Lus10009897.g, Lus10013847.g, Lus10037893.g, Lus10002789.g, Lus10004146.g, Lus10018866.g, Lus10016585.g, Lus10009337.g, Lus10034253.g, Lus10001265.g, Lus10030120.g, Lus10028179.g, Lus10022565.g, Lus10004604.g, Lus10036412.g, Lus10034889.g, Lus10021267.g, Lus10017030.g, Lus10007253.g, Lus10000964.g, Lus10010283.g, Lus10022016.g,
Lus10019619.g, Lus10038440.g, Lus10014975.g, Lus10029191.g, Lus10033215.g, Lus10017723.g, Lus10017738.g, Lus10002598.g, Lus10008504.g, Lus10028076.g, Lus10038451.g, Lus10034417.g, Lus10039806.g, Lus10019856.g, Lus10019281.g, Lus10040853.g, Lus10028591.g, Lus10002858.g, Lus10026671.g, Lus10004099.g, Lus10024878.g, Lus10015570.g, Lus10006844.g, Lus10013486.g, Lus10043269.g,
Lus10040157.g, Lus10032728.g, Lus10023506.g, Lus10000734.g, Lus10000798.g, Lus10035795.g, Lus10043206.g, Lus10035333.g, Lus10020179.g, Lus10027379.g, Lus10027342.g, Lus10018961.g, Lus10018893.g, Lus10039203.g, Lus10021839.g, Lus10032598.g, Lus10003258.g, Lus10006403.g, Lus10024530.g, Lus10008566.g, Lus10010276.g, Lus10005715.g, Lus10025288.g, Lus10035512.g, Lus10031769.g,
Lus10041242.g, Lus10019533.g, Lus10009598.g, Lus10022752.g, Lus10030129.g, Lus10019763.g, Lus10008482.g, Lus10022882.g, Lus10005456.g, Lus10001736.g, Lus10039245.g, Lus10031387.g, Lus10002173.g, Lus10005231.g, Lus10008139.g, Lus10023147.g, Lus10000986.g, Lus10010238.g, Lus10040461.g, Lus10003570.g, Lus10027979.g, Lus10011745.g, Lus10018905.g, Lus10040467.g, Lus10017946.g,
Lus10006069.g, Lus10005112.g, Lus10039249.g, Lus10024440.g, Lus10004489.g, Lus10043447.g, Lus10040824.g, Lus10016757.g, Lus10003373.g, Lus10035393.g, Lus10005055.g, Lus10011712.g, Lus10007854.g, Lus10028225.g, Lus10001644.g, Lus10023205.g, Lus10028748.g, Lus10000440.g, Lus10043237.g, Lus10012277.g, Lus10014818.g, Lus10021416.g, Lus10037902.g, Lus10032155.g, Lus10017965.g,
Lus10001221.g, Lus10002171.g, Lus10030687.g, Lus10016684.g, Lus10021651.g, Lus10038255.g, Lus10034633.g, Lus10031734.g, Lus10014821.g, Lus10018748.g, Lus10016883.g, Lus10009602.g, Lus10037901.g, Lus10042110.g, Lus10006019.g, Lus10016661.g, Lus10013468.g, Lus10028210.g, Lus10032417.g, Lus10015605.g, Lus10014517.g, Lus10028583.g, Lus10004483.g, Lus10012930.g, Lus10022951.g,
Lus10010224.g, Lus10009519.g, Lus10028531.g, Lus10034001.g, Lus10013298.g, Lus10006771.g, Lus10016834.g, Lus10024625.g, Lus10019264.g, Lus10005056.g, Lus10013493.g, Lus10040188.g, Lus10034128.g, Lus10013312.g, Lus10027706.g, Lus10034975.g, Lus10019846.g, Lus10012909.g, Lus10033433.g, Lus10026310.g, Lus10021567.g, Lus10019902.g, Lus10029731.g, Lus10000663.g, Lus10015728.g,
Lus10006927.g, Lus10040007.g, Lus10022380.g, Lus10037383.g, Lus10002839.g, Lus10012612.g, Lus10010824.g, Lus10035686.g, Lus10014827.g, Lus10013347.g, Lus10031679.g, Lus10026672.g, Lus10014294.g, Lus10023060.g, Lus10016513.g, Lus10042031.g, Lus10022763.g, Lus10021497.g, Lus10000813.g, Lus10023102.g, Lus10010854.g, Lus10036348.g, Lus10037848.g, Lus10029665.g, Lus10028676.g,
Lus10021304.g, Lus10022431.g, Lus10037722.g, Lus10022826.g, Lus10018206.g, Lus10029886.g, Lus10028281.g, Lus10014154.g, Lus10009886.g, Lus10012215.g, Lus10039732.g, Lus10033327.g, Lus10007925.g, Lus10038785.g, Lus10021495.g, Lus10041750.g, Lus10027886.g, Lus10014996.g, Lus10036840.g, Lus10025069.g, Lus10014284.g, Lus10013012.g, Lus10018604.g, Lus10033039.g, Lus10005140.g,
Lus10011583.g, Lus10002024.g, Lus10011758.g, Lus10016937.g, Lus10025436.g, Lus10014852.g, Lus10032612.g, Lus10032231.g, Lus10016127.g, Lus10000499.g, Lus10012268.g, Lus10028822.g, Lus10043295.g, Lus10041601.g, Lus10031462.g, Lus10016973.g, Lus10008457.g, Lus10010277.g, Lus10024661.g, Lus10034694.g, Lus10014756.g, Lus10013717.g, Lus10025899.g, Lus10000707.g, Lus10010114.g,
Lus10042258.g, Lus10038256.g, Lus10038963.g, Lus10011923.g, Lus10041361.g, Lus10018505.g, Lus10020784.g, Lus10027986.g, Lus10022597.g, Lus10003432.g, Lus10032603.g, Lus10006384.g, Lus10010120.g, Lus10037501.g, Lus10036329.g, Lus10009783.g, Lus10006333.g, Lus10026199.g, Lus10003259.g, Lus10037735.g, Lus10026614.g, Lus10026388.g, Lus10015611.g, Lus10014999.g, Lus10033618.g,
Lus10042797.g, Lus10016870.g, Lus10019046.g, Lus10006602.g, Lus10022699.g, Lus10004336.g, Lus10015330.g, Lus10024429.g, Lus10013353.g, Lus10032558.g, Lus10032604.g, Lus10020627.g, Lus10014988.g, Lus10000868.g, Lus10021997.g, Lus10031005.g, Lus10007888.g, Lus10029900.g, Lus10010693.g, Lus10024053.g, Lus10003354.g, Lus10037479.g, Lus10011233.g, Lus10011576.g, Lus10002990.g,
Lus10002710.g, Lus10019344.g, Lus10029240.g, Lus10017193.g, Lus10021010.g, Lus10035284.g, Lus10032508.g, Lus10024792.g, Lus10028589.g, Lus10041566.g, Lus10039752.g, Lus10023377.g, Lus10007679.g, Lus10032888.g, Lus10005195.g, Lus10020816.g, Lus10040898.g, Lus10015366.g, Lus10014004.g, Lus10000973.g, Lus10037558.g, Lus10039746.g, Lus10000985.g, Lus10011893.g, Lus10013085.g,
Lus10012775.g, Lus10017159.g, Lus10027318.g, Lus10020877.g, Lus10009271.g
